Lipoprotein biosynthesis (diacylglyceryl transfer) in Microscilla marina ATCC 23134

Class: Protein modification. Proteins placed by automatic annotation (unreviewed entries).

Member: phosphatidylglycerol--prolipoprotein diacylglyceryl transferase (EC 2.5.1.145). Genes: lgt (M23134_03570, A1ZRL4)
  L-cysteinyl-[prolipoprotein] + a 1,2-diacyl-sn-glycero-3-phospho-(1'-sn-glycerol) = an S-1,2-diacyl-sn-glyceryl-L-cysteinyl-[prolipoprotein] + sn-glycerol 1-phosphate + H(+) [RHEA:56712]
